Lipoprotein biosynthesis (N-acyl transfer) in Paraburkholderia ginsengisoli

Class: Protein modification. Proteins placed by automatic annotation (unreviewed entries).

Member: apolipoprotein N-acyltransferase (EC 2.3.1.269). Genes: lnt (I6I06_14725, A0A7T4N1J1)
  N-terminal S-1,2-diacyl-sn-glyceryl-L-cysteinyl-[lipoprotein] + a glycerophospholipid = N-acyl-S-1,2-diacyl-sn-glyceryl-L-cysteinyl-[lipoprotein] + a 2-acyl-sn-glycero-3-phospholipid + H(+) [RHEA:48228]
